L-arginine biosynthesis in Chloroflexus aggregans DSM 9485

Class: Amino-acid biosynthesis. Proteins placed by automatic annotation (unreviewed entries).

Sub-pathway: N(2)-acetyl-L-ornithine from L-glutamate
Step 1 of 4: amino-acid N-acetyltransferase (EC 2.3.1.1); glutamate N-acetyltransferase (EC 2.3.1.35). Genes: argJ (Cagg_0266, B8GD14), argJ (Cagg_2322, B8GDD4)
  L-glutamate + acetyl-CoA = N-acetyl-L-glutamate + CoA + H(+) [RHEA:24292]
  N(2)-acetyl-L-ornithine + L-glutamate = N-acetyl-L-glutamate + L-ornithine [RHEA:15349]
Step 3 of 4: N-acetyl-gamma-glutamyl-phosphate reductase (EC 1.2.1.38). Genes: argC (Cagg_0273, B8G2R7)
  N-acetyl-L-glutamate 5-semialdehyde + phosphate + NADP(+) = N-acetyl-L-glutamyl 5-phosphate + NADPH + H(+) [RHEA:21588]
Step 4 of 4: acetylornithine transaminase (EC 2.6.1.11). Genes: argD (Cagg_1842, B8GBA9)
  N(2)-acetyl-L-ornithine + 2-oxoglutarate = N-acetyl-L-glutamate 5-semialdehyde + L-glutamate [RHEA:18049]

Sub-pathway: carbamoyl phosphate from bicarbonate
Step 1 of 1: carbamoyl-phosphate synthase (glutamine-hydrolyzing) (EC 6.3.5.5). Genes: carA (Cagg_2643, B8G4N6)
  hydrogencarbonate + L-glutamine + 2 ATP + H2O = carbamoyl phosphate + L-glutamate + 2 ADP + phosphate + 2 H(+) [RHEA:18633]
  L-glutamine + H2O = L-glutamate + NH4(+) [RHEA:15889]
Step 1 of 1: carbamoyl-phosphate synthase (glutamine-hydrolyzing) (EC 6.3.5.5); carbamoyl-phosphate synthase (ammonia) (EC 6.3.4.16). Genes: carB (Cagg_2456, B8G3S7)
  hydrogencarbonate + L-glutamine + 2 ATP + H2O = carbamoyl phosphate + L-glutamate + 2 ADP + phosphate + 2 H(+) [RHEA:18633]
  hydrogencarbonate + NH4(+) + 2 ATP = carbamoyl phosphate + 2 ADP + phosphate + 2 H(+) [RHEA:18029]

Sub-pathway: L-arginine from L-ornithine and carbamoyl phosphate
Step 2 of 3: argininosuccinate synthase (EC 6.3.4.5). Genes: Cagg_0414 (B8G3H6)
  L-citrulline + L-aspartate + ATP = 2-(N(omega)-L-arginino)succinate + AMP + diphosphate + H(+) [RHEA:10932]
